Thiamine biosynthesis in Kinneretia DAIF2

Genome GCF_015624425.1 (Betaproteobacteria); 6 of 11 orthologous groups present.

- ThiC, 4-amino-2-methyl-5-hydroxymethylpyrimidine (HMP) synthase ThiC (COG0422; EC 4.1.99.17): G8A07_RS24040 (WP_195794444.1, 616 aa)
  5-amino-1-(5-phospho-beta-D-ribosyl)imidazole + S-adenosyl-L-methionine = 4-amino-2-methyl-5-(phosphooxymethyl)pyrimidine + CO + 5'-deoxyadenosine + formate + L-methionine + 3 H(+)
- ThiD, Hydroxymethylpyrimidine/phosphomethylpyrimidine kinase (COG0351; EC 2.7.1.49;EC 2.7.4.7): G8A07_RS06600 (WP_249937248.1, 319 aa), G8A07_RS24060 (WP_195794448.1, 548 aa)
  4-amino-5-hydroxymethyl-2-methylpyrimidine + ATP = 4-amino-2-methyl-5-(phosphooxymethyl)pyrimidine + ADP + H(+); 4-amino-2-methyl-5-(phosphooxymethyl)pyrimidine + ATP = 4-amino-2-methyl-5-(diphosphooxymethyl)pyrimidine + ADP
- ThiS, Sulfur carrier protein ThiS (COG2104): G8A07_RS24050 (WP_195794446.1, 68 aa)
- ThiE, Thiamine monophosphate synthase (COG0352; EC 2.5.1.3): G8A07_RS24060 (WP_195794448.1, 548 aa)
  (1) 2-[(2R,5Z)-2-carboxy-4-methylthiazol-5(2H)-ylidene]ethyl phosphate + 4-amino-2-methyl-5-(diphosphooxymethyl)pyrimidine + 2 H(+) = thiamine phosphate + CO2 + diphosphate. (2) 2-(2-carboxy-4-methylthiazol-5-yl)ethyl phosphate + 4-amino-2-methyl-5-(diphosphooxymethyl)pyrimidine + 2 H(+) = thiamine phosphate + CO2 + diphosphate. (3) 4-methyl-5-(2-phosphooxyethyl)-thiazole + 4-amino-2-methyl-5-(diphosphooxymethyl)pyrimidine + H(+) = thiamine phosphate + diphosphate
- ThiG, Thiazole synthase ThiGH, ThiG subunit (COG2022; EC 2.8.1.10): G8A07_RS24055 (WP_195794447.1, 269 aa)
  [ThiS sulfur-carrier protein]-C-terminal-Gly-aminoethanethioate + 2-iminoacetate + 1-deoxy-D-xylulose 5-phosphate = [ThiS sulfur-carrier protein]-C-terminal Gly-Gly + 2-[(2R,5Z)-2-carboxy-4-methylthiazol-5(2H)-ylidene]ethyl phosphate + 2 H2O + H(+)
- ThiL, Thiamine monophosphate kinase (COG0611; EC 2.7.4.16): G8A07_RS27065 (WP_195794994.1, 323 aa)
  thiamine phosphate + ATP = thiamine diphosphate + ADP
Not found in this genome: ThiI (COG0301), ThiH (COG1060), ThiM (COG2145), ThiN (COG1564), ThiR (COG1992)
